Terpenoid backbone biosynthesis in Rickettsia parkeri (strain Portsmouth)
Subsystem of Path2Models BMID000000141973, a genome-scale metabolic model of Rickettsia parkeri (strain Portsmouth). It holds 4 reactions and 4 genes.
The model assigns no subsystems; reactions are grouped by the KEGG pathway of their KEGG reaction, so a group may be only a fragment of its pathway. Arrows are two-way because the pipeline did not curate directions.

reaction | equation | compartment | EC | gene rule | PMID
Acetyl-CoA:acetyl-CoA C-acetyltransferase | CoA + acetoacetyl-CoA(4-) ⇌ 2 acetyl-CoA(4-) | intracellular | 2.3.1.16, 2.3.1.9 | MC1_06330 | -
Isopentenyl-diphosphate delta3-delta2-isomerase | Dimethylallyl diphosphate ⇌ Isopentenyl diphosphate | intracellular | 5.3.3.2 | MC1_04100 | -
(2E,6E)-farnesyl-diphosphate:isopentenyl-diphosphate cistransferase (adding 8 isopentenyl units) | Farnesyl diphosphate + 8 Isopentenyl diphosphate ⇌ 8 diphosphate(3-) + Undecaprenyl diphosphate | intracellular | 2.5.1.31 | MC1_03340 | -
(2E,6E)-farnesyl-diphosphate:isopentenyl-diphosphate farnesyltranstransferase (adding 5 isopentenyl units) | Farnesyl diphosphate + 5 Isopentenyl diphosphate ⇌ 5 diphosphate(3-) + all-trans-Octaprenyl diphosphate | intracellular | 2.5.1.90 | MC1_04195 | -

Genes: MC1_06330, MC1_04100, MC1_03340, MC1_04195